Cell cycle organisation > mitosis and meiosis > sister chromatid separation > spindle assembly checkpoint machinery > checkpoint protein (BUB3)
Helianthus annuus, MapMan bin assignment (PLAZA 5.0)

Identifier: 13.3.4.5.2
Parent bin: Cell cycle organisation > mitosis and meiosis > sister chromatid separation > spindle assembly checkpoint machinery

Genes assigned to this bin (2):
- HanXRQChr03g0069911
- HanXRQChr12g0362711
